Target: A0A8I5ZNL8
Organism: Rattus norvegicus (translated from human by orthology)
Evidence: text mining, prediction, high-throughput screens or automatic expansion of pathway diagrams; not curated as such by hand
Identifier: A0A8I5ZNL8

Text-mined or predicted regulation:
1. Sp1 (Transcription factor Sp1) induces transcription of A0A8I5ZNL8 [ExTRI; PMID 18811981]
2. Tp53 (Cellular tumor antigen p53) induces transcription of A0A8I5ZNL8 [ExTRI, PAZAR, DoRothEA confidence D; PMID 18811981]
3. Transcription factors without a cited paper, each regulates transcription of A0A8I5ZNL8: A0A8I5ZMQ8, Egr1, Foxa1 [PAZAR, DoRothEA confidence D]